Ethanolamine degradation in Mucilaginibacter frigoritolerans

Class: Amine and polyamine degradation. Proteins placed by automatic annotation (unreviewed entries).

Member: ethanolamine ammonia-lyase (EC 4.3.1.7). Genes: eutC (JN11_00599, A0A562UGA6), eutB (JN11_00598, A0A562UHX5)
  ethanolamine = acetaldehyde + NH4(+) [RHEA:15313]
